Organism: Planotetraspora mira. Proteins placed by automatic annotation (unreviewed entries).

Sub-pathway: UMP from uracil
Step 1 of 1: uracil phosphoribosyltransferase (EC 2.4.2.9). Genes: upp (Pmi06nite_21990, A0A8J3TMY3)
  UMP + diphosphate = 5-phospho-alpha-D-ribose 1-diphosphate + uracil [RHEA:13017]

Pathway: UMP biosynthesis via salvage pathway (pyrimidine metabolism) in Planotetraspora mira.
